Target: Prr5l
Organism: Mus musculus (translated from human by orthology)
Identifier: A2AVJ5
Protein name: Proline-rich protein 5-like

Regulation collected from pathway and interaction resources:
1. Rffl (E3 ubiquitin-protein ligase rififylin) inhibits Prr5l [SIGNOR; PMID 22609986]
2. Ar (Androgen receptor) regulates transcription of Prr5l [HTRIdb; PMID 20610535]
3. Foxp3 (Forkhead box protein P3) regulates transcription of Prr5l [HTRIdb; PMID 20554955]
4. Runx1 induces transcription of Prr5l [ARACNe-GTEx, DoRothEA-A, HOCOMOCO, JASPAR, PAZAR, ReMap, DoRothEA confidence A; PMID 20019798]
5. Binding partners, no direction known: Mtor [HINT, InnateDB; PMID 17461779, 18030348]; Rictor [HINT, InnateDB, Lit-BM-17; PMID 17461779, 18505677, 18030348, 21964062]